Oxidative phosphorylation in Neomicrococcus aestuarii

Class: Energy metabolism. Proteins placed by automatic annotation (unreviewed entries).

Member: cytochrome-c oxidase (EC 7.1.1.9). Genes: BHE16_02660 (A0A1L2ZL45)
  4 Fe(II)-[cytochrome c] + O2 + 8 H(+)(in) = 4 Fe(III)-[cytochrome c] + 2 H2O + 4 H(+)(out) [RHEA:11436]
